Galactose metabolism in Aliivibrio sp.
Subsystem of Aliivibrio_sp__A23_bc67__testmultiplegenomes_RAST_fbamodel_SEED_model (TheMEMOLab/SalmonMicrobialGenomeAtlas_SMGA), a genome-scale metabolic model of Aliivibrio sp.. It holds 12 reactions and 15 genes.
The model file names no subsystems; reactions are grouped by the subsystem or pathway that their identifiers have in BiGG, VMH, KEGG or MetaCyc, so a group may be only a fragment of its pathway.

reaction | equation | compartment | EC | gene rule | PMID
ATP:D-tagatose-6-phosphate 1-phosphotransferase | ATP + D-Tagatose 6-phosphate ⇌ ADP + H+ + D-Tagatose 1,6-biphosphate | cytosol_0 | 2.7.1.11, 2.7.1.144, 2.7.1.56 | Aliivibrio_sp._A23_bc67__testmultiplegenomes.RAST.CDS.462 | -
UDPglucose 4-epimerase | UDP-glucose ⇌ UDP-galactose | cytosol_0 | 5.1.3.2 | Aliivibrio_sp._A23_bc67__testmultiplegenomes.RAST.CDS.66 or Aliivibrio_sp._A23_bc67__testmultiplegenomes.RAST.CDS.61 or Aliivibrio_sp._A23_bc67__testmultiplegenomes.RAST.CDS.3310 | -
UDPglucose:alpha-D-galactose-1-phosphate uridylyltransferase | UDP-glucose + D-Galactose 1-phosphate ⇌ UDP-galactose + Glucose-1-phosphate | cytosol_0 | 2.7.7.12 | Aliivibrio_sp._A23_bc67__testmultiplegenomes.RAST.CDS.3309 | -
Protein-N(pai)-phosphohistidine:sugar N(pai)-phosphotransferase | Dulcose + Protein N-pros-phosphohistidine ⇌ Galactitol 1-phosphate + Protein histidine | cytosol_0 | 2.7.1.69 | (Aliivibrio_sp._A23_bc67__testmultiplegenomes.RAST.CDS.3278 or Aliivibrio_sp._A23_bc67__testmultiplegenomes.RAST.CDS.3850) or (Aliivibrio_sp._A23_bc67__testmultiplegenomes.RAST.CDS.3389 or Aliivibrio_sp._A23_bc67__testmultiplegenomes.RAST.CDS.3852) | -
N-Acetyl-D-galactosamine 6-phosphate amidohydrolase | H2O + N-Acetyl-D-galactosamine 6-phosphate ⇌ Acetate + D-Galactosamine 6-phosphate | cytosol_0 | 3.5.1.25 | Aliivibrio_sp._A23_bc67__testmultiplegenomes.RAST.CDS.2215 or Aliivibrio_sp._A23_bc67__testmultiplegenomes.RAST.CDS.2370 or Aliivibrio_sp._A23_bc67__testmultiplegenomes.RAST.CDS.2369 | -
a-galactosidase (stachyose) | H2O + Stachyose → Galactose + Melitose | cytosol_0 | 3.2.1.22 | Aliivibrio_sp._A23_bc67__testmultiplegenomes.RAST.CDS.3312 | -
melibiose galactohydrolase | H2O + Melibiose ⇌ D-Glucose + Galactose | cytosol_0 | 3.2.1.22 | Aliivibrio_sp._A23_bc67__testmultiplegenomes.RAST.CDS.3312 | -
ATP:D-galactose 1-phosphotransferase | ATP + Galactose → ADP + H+ + D-Galactose 1-phosphate | cytosol_0 | 2.7.1.6 | Aliivibrio_sp._A23_bc67__testmultiplegenomes.RAST.CDS.3308 | -
UTP alpha D galactose 1 phosphate uridylyltransferase | UTP + D-Galactose 1-phosphate → PPi + UDP-galactose | cytosol_0 | 2.7.7.10 | Aliivibrio_sp._A23_bc67__testmultiplegenomes.RAST.CDS.3309 | -
Raffinose galactohydrolase | H2O + Melitose → Sucrose + Galactose | cytosol_0 | 3.2.1.22 | Aliivibrio_sp._A23_bc67__testmultiplegenomes.RAST.CDS.3312 | -
sucrose glucohydrolase | H2O + Sucrose → D-Glucose + D-Fructose | cytosol_0 | 3.2.1.10, 3.2.1.20, 3.2.1.48 | Aliivibrio_sp._A23_bc67__testmultiplegenomes.RAST.CDS.3911 | -
rxn03838 | H2O + Manninotriose → Galactose + Melibiose | cytosol_0 | 3.2.1.22 | Aliivibrio_sp._A23_bc67__testmultiplegenomes.RAST.CDS.3312 | -